Spermidine biosynthesis in Luteitalea pratensis

Class: Amine and polyamine biosynthesis. Proteins placed by automatic annotation (unreviewed entries).

Sub-pathway: spermidine from putrescine
Step 1 of 1: spermidine synthase (EC 2.5.1.16). Genes: speE_1 (LuPra_01039, A0A143PHF8)
  S-adenosyl 3-(methylsulfanyl)propylamine + putrescine = S-methyl-5'-thioadenosine + spermidine + H(+) [RHEA:12721]
